Glycogen biosynthesis in Palleronia sediminis

Class: Glycan biosynthesis. Proteins placed by automatic annotation (unreviewed entries).

Member: glucose-1-phosphate adenylyltransferase (EC 2.7.7.27). Genes: glgC (E2L08_03455, A0A4R6AME5)
  alpha-D-glucose 1-phosphate + ATP + H(+) = ADP-alpha-D-glucose + diphosphate [RHEA:12120]
Member: starch synthase (EC 2.4.1.21). Genes: glgA (E2L08_03450, A0A4R6AJJ9)
  [(1->4)-alpha-D-glucosyl](n) + ADP-alpha-D-glucose = [(1->4)-alpha-D-glucosyl](n+1) + ADP + H(+) [RHEA:18189]
Other members. Genes: glgB (E2L08_03460, A0A4V3BAM2)
